Organism: Marinisporobacter balticus. Proteins placed by automatic annotation (unreviewed entries).

Sub-pathway: (S)-tetrahydrodipicolinate from L-aspartate
Step 1 of 4: aspartate kinase (EC 2.7.2.4). Genes: EV214_1213 (A0A4R2KD71), EV214_10968 (A0A4R2KMB8), EV214_101123 (A0A4R2L705), EV214_12249 (A0A4V2SAE4)
  L-aspartate + ATP = 4-phospho-L-aspartate + ADP [RHEA:23776]
Step 2 of 4: aspartate-semialdehyde dehydrogenase (EC 1.2.1.11). Genes: asd (EV214_1214, A0A4R2KEL3), asd (EV214_12116, A0A4R2KLB2)
  L-aspartate 4-semialdehyde + phosphate + NADP(+) = 4-phospho-L-aspartate + NADPH + H(+) [RHEA:24284]
Step 3 of 4: 4-hydroxy-tetrahydrodipicolinate synthase (EC 4.3.3.7). Genes: dapA (EV214_1219, A0A4R2KL82), dapA (EV214_10730, A0A4R2KSW9), dapA (EV214_12115, A0A4R2KXR3)
  L-aspartate 4-semialdehyde + pyruvate = (2S,4S)-4-hydroxy-2,3,4,5-tetrahydrodipicolinate + H2O + H(+) [RHEA:34171]
Step 4 of 4: 4-hydroxy-tetrahydrodipicolinate reductase (EC 1.17.1.8). Genes: dapB (EV214_12114, A0A4R2KEM2), dapB (EV214_1212, A0A4R2KGC9)
  (S)-2,3,4,5-tetrahydrodipicolinate + NADP(+) + H2O = (2S,4S)-4-hydroxy-2,3,4,5-tetrahydrodipicolinate + NADPH + H(+) [RHEA:35331]
  (S)-2,3,4,5-tetrahydrodipicolinate + NAD(+) + H2O = (2S,4S)-4-hydroxy-2,3,4,5-tetrahydrodipicolinate + NADH + H(+) [RHEA:35323]

Sub-pathway: LL-2,6-diaminopimelate from (S)-tetrahydrodipicolinate (acetylase route)
Step 1 of 3: tetrahydrodipicolinate N-acetyltransferase (EC 2.3.1.89). Genes: dapH (EV214_12113, A0A4R2KD81)
  (S)-2,3,4,5-tetrahydrodipicolinate + acetyl-CoA + H2O = L-2-acetamido-6-oxoheptanedioate + CoA [RHEA:13085]

Sub-pathway: DL-2,6-diaminopimelate from LL-2,6-diaminopimelate
Step 1 of 1: diaminopimelate epimerase (EC 5.1.1.7). Genes: dapF (EV214_1561, A0A4R2K3N3)
  (2S,6S)-2,6-diaminopimelate = meso-2,6-diaminopimelate [RHEA:15393]

Sub-pathway: L-lysine from DL-2,6-diaminopimelate
Step 1 of 1: diaminopimelate decarboxylase (EC 4.1.1.20). Genes: lysA (EV214_1562, A0A4R2K5D8), lysA (EV214_12344, A0A4R2KKA5)
  meso-2,6-diaminopimelate + H(+) = L-lysine + CO2 [RHEA:15101]

Pathway: L-lysine biosynthesis via DAP pathway (amino-acid biosynthesis) in Marinisporobacter balticus.
